Redox homeostasis > controlled reactive oxygen generation
Glycine max, MapMan bin assignment (MapMan store resource 533)

Identifier: 10.1
Parent bin: Redox homeostasis
Child terms with annotated genes: Redox homeostasis > controlled reactive oxygen generation > NADPH-oxidase (Rboh) (17); Redox homeostasis > controlled reactive oxygen generation > xanthine dehydrogenase (2)

Redox homeostasis > controlled reactive oxygen generation > NADPH-oxidase (Rboh) (17):
LOC100775988, LOC100777461, LOC100781551, LOC100787949, LOC100791701, LOC100793600, LOC100796455, LOC100798603, LOC100799682, LOC100800248, LOC100801077, LOC100805517, LOC100805697, LOC100808271, LOC100812342, LOC100814238, LOC100820185

Redox homeostasis > controlled reactive oxygen generation > xanthine dehydrogenase (2):
LOC100800309, LOC100816689
